Drug metabolism - cytochrome P450 in Raoultibacter timonensis
Subsystem of 1907662.33 (emmamglass/ProbioticsAndWomensHealth), a genome-scale metabolic model of Raoultibacter timonensis. It holds 4 reactions and 3 genes.
The model file names no subsystems; reactions are grouped by the subsystem or pathway that their identifiers have in BiGG, VMH, KEGG or MetaCyc, so a group may be only a fragment of its pathway.
Identifiers like ele:Elen_2478 are KEGG genes, often of other species, which seem to stand in for this genome's matching genes.

- 2-Phenyl-1,3-propanediol monocarbamate + NAD <-> 3-Carbamoyl-2-phenylpropionaldehyde + NADH + H+ in the cytosol. 2-phenyl-1,3-propanediol monocarbamate:NAD+ oxidoreductase (EC 1.1.1.1), encoded by ele:Elen_2478 or ccha:ELD05_11330.
- 4-Hydroxy-5-phenyltetrahydro-1,3-oxazin-2-one + NAD -> 5-Phenyl-1,3-oxazinane-2,4-dione + NADH + H+ in the cytosol. 4-hydroxy-5-phenyltetrahydro-1,3-oxazin-2-one:NAD+ oxidoreductase (EC 1.1.1.1), encoded by ele:Elen_2478 or ccha:ELD05_11330.
- Aldophosphamide + NADH + H+ <-> Alcophosphamide + NAD in the cytosol. alcophosphamide:NAD+ oxidoreductase (EC 1.1.1.1), encoded by ele:Elen_2478 or ccha:ELD05_11330.
- GSH + Aldophosphamide <-> 4-Glutathionyl cyclophosphamide + H2O in the cytosol. 4-Glutathionyl Cyclophosphamide Hydrolase (EC 2.5.1.18), encoded by azq:G3580_18885.